# Protein homeostasis > ubiquitin-proteasome system > ubiquitin-fold protein deconjugation > RUB deconjugation > COP9 signalosome complex

Organism: Chenopodium quinoa
Source: MapMan bin assignment (MapMan store resource 546)

Protein homeostasis > ubiquitin-proteasome system > ubiquitin-fold protein deconjugation > RUB deconjugation > COP9 signalosome complex > component CSN1 (2):
aur62022749-ra, aur62004300-ra

Protein homeostasis > ubiquitin-proteasome system > ubiquitin-fold protein deconjugation > RUB deconjugation > COP9 signalosome complex > component CSN2 (2):
- aur62033585-ra
- aur62041414-ra

Protein homeostasis > ubiquitin-proteasome system > ubiquitin-fold protein deconjugation > RUB deconjugation > COP9 signalosome complex > component CSN3 (2):
aur62033709-ra, aur62036815-ra

Protein homeostasis > ubiquitin-proteasome system > ubiquitin-fold protein deconjugation > RUB deconjugation > COP9 signalosome complex > component CSN4 (2):
aur62031100-ra, aur62014895-ra

Protein homeostasis > ubiquitin-proteasome system > ubiquitin-fold protein deconjugation > RUB deconjugation > COP9 signalosome complex > component CSN5 (2):
aur62009062-ra, aur62020608-ra

Protein homeostasis > ubiquitin-proteasome system > ubiquitin-fold protein deconjugation > RUB deconjugation > COP9 signalosome complex > component CSN6 (2):
aur62014705-ra, aur62012490-ra

Protein homeostasis > ubiquitin-proteasome system > ubiquitin-fold protein deconjugation > RUB deconjugation > COP9 signalosome complex > component CSN7 (2):
aur62013747-ra, aur62023404-ra

Protein homeostasis > ubiquitin-proteasome system > ubiquitin-fold protein deconjugation > RUB deconjugation > COP9 signalosome complex > component CSN8 (2):
aur62018226-ra, aur62037741-ra

Identifier: 19.2.3.3.1
Parent bin: Protein homeostasis > ubiquitin-proteasome system > ubiquitin-fold protein deconjugation > RUB deconjugation
Child terms with annotated genes: Protein homeostasis > ubiquitin-proteasome system > ubiquitin-fold protein deconjugation > RUB deconjugation > COP9 signalosome complex > component CSN1 (2); Protein homeostasis > ubiquitin-proteasome system > ubiquitin-fold protein deconjugation > RUB deconjugation > COP9 signalosome complex > component CSN2 (2); Protein homeostasis > ubiquitin-proteasome system > ubiquitin-fold protein deconjugation > RUB deconjugation > COP9 signalosome complex > component CSN3 (2); Protein homeostasis > ubiquitin-proteasome system > ubiquitin-fold protein deconjugation > RUB deconjugation > COP9 signalosome complex > component CSN4 (2); Protein homeostasis > ubiquitin-proteasome system > ubiquitin-fold protein deconjugation > RUB deconjugation > COP9 signalosome complex > component CSN5 (2); Protein homeostasis > ubiquitin-proteasome system > ubiquitin-fold protein deconjugation > RUB deconjugation > COP9 signalosome complex > component CSN6 (2); Protein homeostasis > ubiquitin-proteasome system > ubiquitin-fold protein deconjugation > RUB deconjugation > COP9 signalosome complex > component CSN7 (2); Protein homeostasis > ubiquitin-proteasome system > ubiquitin-fold protein deconjugation > RUB deconjugation > COP9 signalosome complex > component CSN8 (2)
